Protein biosynthesis > ribosome biogenesis > small ribosomal subunit (SSU) > SSU proteome > component RPS14
Zostera marina, MapMan bin assignment (PLAZA 5.0)

Identifier: 17.1.3.1.15
Parent bin: Protein biosynthesis > ribosome biogenesis > small ribosomal subunit (SSU) > SSU proteome

Genes assigned to this bin (2):
- Zosma04g17380
- Zosma05g06720
